Iron-sulfur cluster biosynthesis in Methanospirillum hungatei JF-1

Class: Cofactor biosynthesis. Proteins placed by automatic annotation (unreviewed entries).

Member: cysteine desulfurase (EC 2.8.1.7). Genes: iscS (Mhun_2213, Q2FNE6)
  (sulfur carrier)-H + L-cysteine = (sulfur carrier)-SH + L-alanine [RHEA:43892]
